Organism: Aquilegia oxysepala
Source: MapMan bin assignment (PLAZA 5.0)

Basal factor (3):
Aqoxy3G00897, Aqoxy6G01535, Aqoxy3G00418

Initiation factor (1):
Aqoxy6G01071

Initiation factor (4):
Aqoxy1G01101, Aqoxy5G02832, Aqoxy5G02833, Aqoxy5G02834

CCG-interacting transcriptional regulator (1):
Aqoxy6G00923

TFIf basal factor heterodimer (9):
Aqoxy2G02914, Aqoxy2G04193, Aqoxy4G02969, Aqoxy4G03322, Aqoxy2G00706, Aqoxy4G00002, Aqoxy2G02915, Aqoxy83s001, Aqoxy7G00272

Termination factor (3):
Aqoxy2G04188, Aqoxy4G00232, Aqoxy6G03074

MapMan bin: RNA biosynthesis > RNA polymerase I-dependent transcription
Identifier: 15.2
Parent bin: RNA biosynthesis
Child terms with annotated genes: RNA biosynthesis > RNA polymerase I-dependent transcription > basal transcription factor (TFIa/RRN3) (3); RNA biosynthesis > RNA polymerase I-dependent transcription > transcription initiation factor (BRP1) (1); RNA biosynthesis > RNA polymerase I-dependent transcription > transcription initiation factor (CCG/MEE12) (4); RNA biosynthesis > RNA polymerase I-dependent transcription > CCG-interacting transcriptional regulator (CBP) (1); RNA biosynthesis > RNA polymerase I-dependent transcription > TFIf basal transcription factor heterodimer (9); RNA biosynthesis > RNA polymerase I-dependent transcription > transcription termination factor (TTF1) (3)
